Citrate cycle (TCA cycle) - Lactococcus cremoris subsp. cremoris KW2
KEGG pathway llw00020
Organism: Lactococcus cremoris subsp. cremoris KW2 (Prokaryotes > Bacteria > Bacilli > Lactococcus)
Projected from a reference pathway through KEGG orthologs, so not all of it need apply to this organism.
Class: Metabolism > Carbohydrate metabolism

Citrate cycle, first carbon oxidation, oxaloacetate => 2-oxoglutarate (module M00010, complete in this genome)
1) Oxaloacetate + Acetyl-CoA <=> Citrate. Citrate + CoA <=> Acetyl-CoA + H2O + Oxaloacetate (R00351, EC 2.3.3.1, 2.3.3.5). Catalysed by citrate synthase: kw2_0611.
2) Citrate <=> Isocitrate. Citrate <=> cis-Aconitate + H2O (R01325, EC 4.2.1.3). Catalysed by aconitate hydratase: acnA (kw2_0612). Then: Isocitrate <=> cis-Aconitate + H2O (R01900, EC 4.2.1.3). Catalysed by aconitate hydratase: acnA. Alternatively: Citrate <=> Isocitrate (R01324, EC 4.2.1.3). Catalysed by aconitate hydratase: acnA.
3) Isocitrate => 2-Oxoglutarate. Isocitrate + NADP+ <=> Oxalosuccinate + NADPH + H+ (R01899, EC 1.1.1.42). Catalysed by isocitrate dehydrogenase: icd (kw2_0613). Then: Oxalosuccinate <=> 2-Oxoglutarate + CO2 (R00268, EC 1.1.1.42). Catalysed by isocitrate dehydrogenase: icd. Alternatively: Isocitrate + NADP+ <=> 2-Oxoglutarate + CO2 + NADPH + H+ (R00267, EC 1.1.1.42). Catalysed by isocitrate dehydrogenase: icd.

Pyruvate oxidation, pyruvate => acetyl-CoA (module M00307, complete in this genome)
1) Pyruvate + Thiamin diphosphate => 2-(alpha-Hydroxyethyl)thiamine diphosphate. Pyruvate + Thiamin diphosphate <=> 2-(alpha-Hydroxyethyl)thiamine diphosphate + CO2 (R00014, EC 1.2.4.1). Catalysed by pyruvate dehydrogenase E1 component subunit alpha: kw2_0049; pyruvate dehydrogenase E1 component subunit beta: kw2_0048.
2) 2-(alpha-Hydroxyethyl)thiamine diphosphate + Enzyme N6-(lipoyl)lysine <=> [Dihydrolipoyllysine-residue acetyltransferase] S-acetyldihydrolipoyllysine + Thiamin diphosphate (R03270, EC 1.2.4.1). Catalysed by pyruvate dehydrogenase E1 component subunit alpha: kw2_0049; pyruvate dehydrogenase E1 component subunit beta: kw2_0048.
3) [Dihydrolipoyllysine-residue acetyltransferase] S-acetyldihydrolipoyllysine <=> Acetyl-CoA + Enzyme N6-(dihydrolipoyl)lysine. Acetyl-CoA + Enzyme N6-(dihydrolipoyl)lysine <=> CoA + [Dihydrolipoyllysine-residue acetyltransferase] S-acetyldihydrolipoyllysine (R02569, EC 2.3.1.12). Catalysed by pyruvate dehydrogenase E2 component (dihydrolipoyllysine-residue acetyltransferase): kw2_0047.
* Alternative to steps 1-3: Pyruvate => Acetyl-CoA. Pyruvate + CoA + NAD+ <=> Acetyl-CoA + CO2 + NADH + H+ (R00209, EC 1.2.1.104). Catalysed by pyruvate dehydrogenase E1 component subunit alpha: kw2_0049; pyruvate dehydrogenase E1 component subunit beta: kw2_0048; dihydrolipoyl dehydrogenase: kw2_0046; pyruvate dehydrogenase E2 component (dihydrolipoyllysine-residue acetyltransferase): kw2_0047. Alternatively: 2 Reduced ferredoxin + Acetyl-CoA + CO2 + 2 H+ <=> 2 Oxidized ferredoxin + Pyruvate + CoA (R01196, EC 1.2.7.1). Catalysed by pyruvate-ferredoxin/flavodoxin oxidoreductase: kw2_0427. Alternatively: Pyruvate + CoA + Oxidized flavodoxin <=> Acetyl-CoA + CO2 + Reduced flavodoxin (R10866, EC 1.2.8.1). Catalysed by pyruvate-ferredoxin/flavodoxin oxidoreductase: kw2_0427.
4) Enzyme N6-(dihydrolipoyl)lysine <=> Enzyme N6-(lipoyl)lysine. Enzyme N6-(dihydrolipoyl)lysine + NAD+ <=> Enzyme N6-(lipoyl)lysine + NADH + H+ (R07618, EC 1.8.1.4). Catalysed by dihydrolipoyl dehydrogenase: kw2_0046.

Further reactions
* Pyruvate => Oxaloacetate. ATP + Pyruvate + HCO3- <=> ADP + Orthophosphate + Oxaloacetate (R00344, EC 6.4.1.1). Catalysed by pyruvate carboxylase: pyc (kw2_0610).

Modules complete in this genome
* Citrate cycle, first carbon oxidation, oxaloacetate => 2-oxoglutarate (M00010)
* Pyruvate oxidation, pyruvate => acetyl-CoA (M00307)
